A KEGG organism pathway
Organism: Acetobacter pasteurianus IFO 3283-07 (Prokaryotes > Bacteria > Alphaproteobacteria > Acetobacter)
Derived from the reference map by orthology, which does not show that the pathway is active here.

Genes
  APA07_11060: DNA helicase transcription-repair coupling factor [K03723; EC 5.6.2.4]
  uvrA (APA07_00110): excinuclease UvrABC subunit A UvrA [K03701]
  uvrA (APA07_14430): excinuclease UvrABC subunit A UvrA [K03701]
  uvrB (APA07_02400): excinuclease UvrABC helicase subunit B UvrB [K03702]
  uvrC (APA07_10850): excinuclease UvrABC subunit C UvrC [K03703]
  uvrD_rep (APA07_10450): DNA helicase II UvrD/Rep [K03657; EC 5.6.2.4]
  APA07_21430: DNA polymerase I [K02335; EC 2.7.7.7]
  APA07_19090: DNA ligase [K01972; EC 6.5.1.2]

Name of this pathway: Nucleotide excision repair - Acetobacter pasteurianus IFO 3283-07
KEGG pathway apu03420
Class: Genetic Information Processing > Replication and repair
